Organism: Sebaldella termitidis ATCC 33386. Proteins placed by automatic annotation (unreviewed entries).

Member: tRNA (guanine(46)-N(7))-methyltransferase (EC 2.1.1.33). Genes: trmB (Sterm_2676, D1AME7)
  guanosine(46) in tRNA + S-adenosyl-L-methionine = N(7)-methylguanosine(46) in tRNA + S-adenosyl-L-homocysteine [RHEA:42708]

Pathway: N(7)-methylguanine-tRNA biosynthesis (trna modification) in Sebaldella termitidis ATCC 33386.
